UMP biosynthesis via de novo pathway in Pukyongia salina

Class: Pyrimidine metabolism. Proteins placed by automatic annotation (unreviewed entries).

Sub-pathway: (S)-dihydroorotate from bicarbonate
Step 1 of 3: carbamoyl-phosphate synthase (glutamine-hydrolyzing) (EC 6.3.5.5); glutaminase (EC 3.5.1.2). Genes: carA (C5O00_02255, A0A2S0HTP2)
  hydrogencarbonate + L-glutamine + 2 ATP + H2O = carbamoyl phosphate + L-glutamate + 2 ADP + phosphate + 2 H(+) [RHEA:18633]
  L-glutamine + H2O = L-glutamate + NH4(+) [RHEA:15889]
Step 2 of 3: aspartate carbamoyltransferase (EC 2.1.3.2). Genes: pyrB (C5O00_12145, A0A2S0HZ18)
  carbamoyl phosphate + L-aspartate = N-carbamoyl-L-aspartate + phosphate + H(+) [RHEA:20013]

Sub-pathway: orotate from (S)-dihydroorotate (quinone route)
Step 1 of 1: dihydroorotate dehydrogenase (quinone) (EC 1.3.5.2). Genes: pyrD (C5O00_09935, A0A2S0HXU5)
  (S)-dihydroorotate + a quinone = orotate + a quinol [RHEA:30187]

Sub-pathway: UMP from orotate
Step 1 of 2: orotate phosphoribosyltransferase (EC 2.4.2.10). Genes: pyrE (C5O00_09120, A0A2S0HXH2)
  orotidine 5'-phosphate + diphosphate = orotate + 5-phospho-alpha-D-ribose 1-diphosphate [RHEA:10380]
Step 2 of 2: orotidine-5'-phosphate decarboxylase (EC 4.1.1.23). Genes: pyrF (C5O00_09305, A0A2S0HXL5)
  orotidine 5'-phosphate + H(+) = UMP + CO2 [RHEA:11596]
